# Cell wall organisation > pectin > homogalacturonan > modification and degradation

Organism: Digitaria exilis
Source: MapMan bin assignment (PLAZA 5.0)

Cell wall organisation > pectin > homogalacturonan > modification and degradation > pectin methylesterase (71):
Dexi1A01G0012160, Dexi1A01G0023600, Dexi1A01G0027200, Dexi1B01G0011860, Dexi1B01G0028290, Dexi2A01G0018280, Dexi2A01G0021900, Dexi2A01G0032850, Dexi2A01G0035370, Dexi2A01G0036770, Dexi2B01G0017210, Dexi2B01G0031610, Dexi2B01G0034110, Dexi2B01G0035480, Dexi2B01G0036340, Dexi3A01G0018600, Dexi3A01G0026300, Dexi3A01G0027630, Dexi3A01G0032490, Dexi3B01G0019030, Dexi3B01G0027050, Dexi3B01G0027090, Dexi3B01G0028550, Dexi3B01G0034040, Dexi4A01G0006770,
Dexi4B01G0007090, Dexi5A01G0011250, Dexi5A01G0014070, Dexi5A01G0014430, Dexi5A01G0014450, Dexi5A01G0026570, Dexi5A01G0034290, Dexi5A01G0035710, Dexi5B01G0011570, Dexi5B01G0014210, Dexi5B01G0014640, Dexi5B01G0014660, Dexi5B01G0016910, Dexi5B01G0021370, Dexi5B01G0026810, Dexi5B01G0029640, Dexi5B01G0034400, Dexi5B01G0035710, Dexi6A01G0007560, Dexi6A01G0015160, Dexi6B01G0013420, Dexi7A01G0008740, Dexi7A01G0014810, Dexi7A01G0020460, Dexi7A01G0020550,
Dexi7B01G0003350, Dexi7B01G0009580, Dexi7B01G0015650, Dexi7B01G0021240, Dexi8A01G0007000, Dexi8B01G0002390, Dexi8B01G0005970, Dexi9A01G0023800, Dexi9A01G0033170, Dexi9A01G0045850, Dexi9B01G0023200, Dexi9B01G0031940, DexiUA01G0000530, DexiUA01G0004880, DexiUA01G0005670, DexiUA01G0008830, DexiUA01G0014900, DexiUA01G0014970, DexiUA01G0016110, DexiUA01G0021510, DexiUA01G0026470

Identifier: 21.3.1.2
Parent bin: Cell wall organisation > pectin > homogalacturonan
Child terms with annotated genes: Cell wall organisation > pectin > homogalacturonan > modification and degradation > pectin methylesterase (71)
